Sucrose metabolism in Oliverpabstia intestinalis

Class: Glycan biosynthesis. Proteins placed by automatic annotation (unreviewed entries).

Other members. Genes: FYJ57_08620 (A0A7X2TLK4)
